Carbohydrate metabolism > nucleotide sugar biosynthesis > UDP-N-acetylglucosamine biosynthesis
Fragaria vesca, MapMan bin assignment (PLAZA 5.0)

Identifier: 3.13.9
Parent bin: Carbohydrate metabolism > nucleotide sugar biosynthesis
Child terms with annotated genes: Carbohydrate metabolism > nucleotide sugar biosynthesis > UDP-N-acetylglucosamine biosynthesis > de novo biosynthesis (4); Carbohydrate metabolism > nucleotide sugar biosynthesis > UDP-N-acetylglucosamine biosynthesis > salvage biosynthesis (1)

Carbohydrate metabolism > nucleotide sugar biosynthesis > UDP-N-acetylglucosamine biosynthesis > de novo biosynthesis (4):
- FvH4_3g12660
- FvH4_5g21180
- FvH4_6g00360
- FvH4_6g18700

Carbohydrate metabolism > nucleotide sugar biosynthesis > UDP-N-acetylglucosamine biosynthesis > salvage biosynthesis (1):
- FvH4_6g39150
